putrescine biosynthesis IV

Organism: Zea mays CML69
Source: MaizeGDB_E2P2_CML69 E2P2 pathway table (computationally predicted pathway/genome database)

Identifier: PWY-6305
Synonyms: putrescine biosynthesis in plants; ODC and ADC putrescine biosynthesis
Pathway class: Putrescine Biosynthesis
Evidence in the reference record: computational

Summary (from the reference record of this pathway):
This pathway produces the polyamine putrescine. This metabolite like other polyamines is cationic and may be involved in interactions with proteins, DNA and RNA molecules. It particpates in the developmental and physiological functions as well as in aiding regulatory processes. In plants polyamines are also known to be stress molecules [PMID 16531054]. The biosynthesis of putrescine in plants occurs via either the ornithine decarboxylase or arginine decarboxylase route, sometimes by both, unlike putrescine biosynthesis in microbes, where either one of these routes are exclusively followed. The pathway depicted here is one where the two routes are connected in plants. In tobacco, putrescine is a precursor of nicotine which is a powerful anti-herbivore toxin. Nicotine is induced by wounding or by elicitation by methyljasmonate treatment. The enzymes of this pathway are recruited during stress and characterized by high transcript accumulation during the stress periods [PMID 15322128]. Polyamines also accumulate in plant organs as conjugates of hydrocinnamate, formed by an amide bond. The polyamines are stored in organs in any one predominant form of the conjugated putrescine [PMID 8660289].

Reactions in order:
1. L-arginine + H+ => agmatine + CO2 (EC 4.1.1.19; ARGDECARBOX-RXN; location: periplasm (sensu Gram-negative Bacteria), cytosol)
   enzyme: arginine decarboxylase, encoded by Zm00020ab029020, Zm00020ab065100, Zm00020ab187550, Zm00020ab362590, Zm00020ab384170, Zm00020ab400470, Zm00020ab405670
2. H2O + L-arginine => urea + L-ornithine (EC 3.5.3.1; ARGINASE-RXN)
   enzyme: arginase, encoded by Zm00020ab425520
3. L-ornithine + H+ => putrescine + CO2 (EC 4.1.1.17; ORNDECARBOX-RXN)
   enzyme: ornithine decarboxylase, encoded by Zm00020ab114760, Zm00020ab324430, Zm00020ab336040
4. agmatine + H2O => putrescine + urea (EC 3.5.3.11; AGMATIN-RXN)
   no enzyme is linked to this step in the database
   follows step 1

Genes (11): Zm00020ab029020, Zm00020ab065100, Zm00020ab187550, Zm00020ab362590, Zm00020ab384170, Zm00020ab400470, Zm00020ab405670, Zm00020ab425520, Zm00020ab114760, Zm00020ab324430, Zm00020ab336040
